MapMan bin: Coenzyme metabolism > tetrapyrrol biosynthesis > protoporphyrin IX formation > protoporphyrinogen IX oxidase
Species: Carica papaya
Database: MapMan bin assignment (PLAZA 5.0)
Identifier: 7.12.4.3
Parent bin: Coenzyme metabolism > tetrapyrrol biosynthesis > protoporphyrin IX formation

Genes assigned to this bin (1):
- Cpa.g.sc57.26
